Pathway: Cobalamin transport and metabolism - Nocardioides dongxiaopingii
KEGG pathway noo04980
Organism: Nocardioides dongxiaopingii (Prokaryotes > Bacteria > Actinomycetota > Nocardioides)
Projected from a reference pathway through KEGG orthologs, so not all of it need apply to this organism.
Class: Organismal Systems > Digestive system

[Interactions and regulation (reference wiring, genes placed by orthology)]
- FE634_09185 [MMAB] activates Cob(II)alamin by binding.
- Cobamide coenzyme activates scpA/FE634_06760 [MUT].
- Cobamide coenzyme binds meaB.
- meaB binds scpA/FE634_06760 [MUT].

[Genes]
- FE634_09185: cob(I)yrinic acid a,c-diamide adenosyltransferase [K00798; EC 2.5.1.17]
- meaB (FE634_06770): methylmalonyl Co-A mutase-associated GTPase MeaB [K07588; EC 3.6.5.-]
- meaB (FE634_09300): methylmalonyl Co-A mutase-associated GTPase MeaB [K07588; EC 3.6.5.-]
- FE634_06760: methylmalonyl-CoA mutase [K01847; EC 5.4.99.2]
- scpA (FE634_06765): methylmalonyl-CoA mutase [K01847; EC 5.4.99.2]
- metH (FE634_10335): methionine synthase [K00548; EC 2.1.1.13]
